A KEGG organism pathway
Organism: Emydura macquarii macquarii (eastern short-necked turtle) (Eukaryotes > Animals > Reptiles > Testudines)
Derived from the reference map by orthology, which does not show that the pathway is active here.
Only part of this genome's gene assignments is listed here.

Reactions:
  Thiamine => Thiamin diphosphate. ATP + Thiamine <=> AMP + Thiamin diphosphate (R00619, EC 2.7.6.2). Catalysed by thiamine pyrophosphokinase: TPK1 (137154617).
  Thiamin triphosphate => Thiamin diphosphate. Thiamin triphosphate + H2O <=> Thiamin diphosphate + Orthophosphate (R00618, EC 3.6.1.28). Catalysed by thiamine-triphosphatase: THTPA (137143378).
  [Enzyme]-cysteine + L-Cysteine => [Enzyme]-S-sulfanylcysteine. [Enzyme]-cysteine + L-Cysteine <=> [Enzyme]-S-sulfanylcysteine + L-Alanine (R07460, EC 2.8.1.7). Catalysed by cysteine desulfurase: NFS1 (137152309).

Name of this pathway: Thiamine metabolism - Emydura macquarii macquarii (eastern short-necked turtle)
KEGG pathway emq00730
Class: Metabolism > Metabolism of cofactors and vitamins
